A KEGG organism pathway
Organism: Cronobacter turicensis (Prokaryotes > Bacteria > Enterobacteria > Cronobacter)
Genes are placed on KEGG's reference pathway by orthology. The organism may not use every step.

[Genes]
* mutS (CTU_33050): DNA mismatch repair protein mutS [K03555]
* mutL (CTU_36900): DNA mismatch repair protein mutL [K03572]
* mutH (CTU_33810): DNA mismatch repair protein mutH [K03573]
* uvrD (CTU_02450): DNA helicase II [K03657; EC 5.6.2.4]
* sbcB (CTU_27100): Exodeoxyribonuclease I [K01141; EC 3.1.11.1]
* xseA (CTU_31010): Exodeoxyribonuclease 7 large subunit [K03601; EC 3.1.11.6]
* xseB (CTU_09980): Exodeoxyribonuclease 7 small subunit [K03602; EC 3.1.11.6]
* exoX (CTU_25260): Exodeoxyribonuclease 10 [K10857; EC 3.1.11.-]
* recJ (CTU_34400): Single-stranded-DNA-specific exonuclease recJ [K07462; EC 3.1.-.-]
* ssb (CTU_37510): Single-stranded DNA-binding protein [K03111]
* dnaE (CTU_08120): DNA polymerase III subunit alpha [K02337; EC 2.7.7.7]
* dnaN (CTU_00390): DNA polymerase III subunit beta [K02338; EC 2.7.7.7]
* dnaX (CTU_10770): DNA polymerase III subunit tau [K02343; EC 2.7.7.7]
* holA (CTU_12730): DNA polymerase III subunit delta [K02340; EC 2.7.7.7]
* holB (CTU_16780): DNA polymerase III subunit delta' [K02341; EC 2.7.7.7]
* dnaQ (CTU_08390): DNA polymerase III subunit epsilon [K02342; EC 2.7.7.7]
* holE (CTU_25250): DNA polymerase III subunit theta [K02345; EC 2.7.7.7]
* holC (CTU_05020): DNA polymerase III subunit chi [K02339; EC 2.7.7.7]
* holD (CTU_05860): DNA polymerase III subunit psi [K02344; EC 2.7.7.7]
* ligA (CTU_30080): DNA ligase [K01972; EC 6.5.1.2]
* ligB (CTU_41510): DNA ligase B [K01972; EC 6.5.1.2]
* dam (CTU_38960): DNA adenine methylase [K06223; EC 2.1.1.72]

The pathway described above: Mismatch repair - Cronobacter turicensis
KEGG pathway ctu03430
Class: Genetic Information Processing > Replication and repair
